EMBL GEMs Treponema azotonutricium ZAS 9: Cell Envelope Biosynthesis
Organism: Treponema azotonutricium ZAS 9
109 reactions and 33 genes.
The model file names no subsystems; reactions are grouped by the subsystem or pathway that their identifiers have in BiGG, VMH, KEGG or MetaCyc, so a group may be only a fragment of its pathway.

1. 3-oxoacyl-[acyl-carrier-protein] reductase (n-C4:0) (3OAR40), EC 1.1.1.100
   Acetoacetyl-ACP + H+ + NADPH <=> (3R)-3-Hydroxyacyl-[acyl-carrier protein] + NADP+  (cytosol)
   Genes: WP_015710004.1 or WP_015710773.1

2. 3-hydroxyacyl-[acyl-carrier-protein] dehydratase (n-C4:0) (3HAD40), EC 4.2.1.58
   (3R)-3-Hydroxyacyl-[acyl-carrier protein] => But-2-enoyl-[acyl-carrier protein] + H2O  (cytosol)
   Genes: WP_015710771.1

3. Enoyl-[acyl-carrier-protein] reductase (NADH) (n-C4:0) (EAR40x), EC 2.3.1.-
   But-2-enoyl-[acyl-carrier protein] + H+ + NADH => Butyryl-ACP (n-C4:0ACP) + NAD+  (cytosol)

4. 3-oxoacyl-[acyl-carrier-protein] synthase (n-C6:0) (3OAS60), EC 2.3.1.86
   Butyryl-ACP (n-C4:0ACP) + H+ + Malonyl-[acyl-carrier protein] => 3-Oxohexanoyl-[acyl-carrier protein] + Acyl carrier protein + CO2  (cytosol)
   Genes: WP_015710772.1 or WP_015710775.1

5. 3-oxoacyl-[acyl-carrier-protein] reductase (n-C6:0) (3OAR60), EC 2.3.1.86
   3-Oxohexanoyl-[acyl-carrier protein] + H+ + NADPH <=> (R)-3-Hydroxyhexanoyl-[acyl-carrier protein] + NADP+  (cytosol)
   Genes: WP_015710004.1 or WP_015710773.1

6. 3-hydroxyacyl-[acyl-carrier-protein] dehydratase (n-C6:0) (3HAD60), EC 4.2.1.59
   (R)-3-Hydroxyhexanoyl-[acyl-carrier protein] => H2O + Trans-Hex-2-enoyl-[acyl-carrier protein]  (cytosol)
   Genes: WP_015710771.1

7. Enoyl-[acyl-carrier-protein] reductase (NADH) (n-C6:0) (EAR60x), EC 2.3.1.-
   H+ + NADH + Trans-Hex-2-enoyl-[acyl-carrier protein] => Hexanoyl-ACP (n-C6:0ACP) + NAD+  (cytosol)

8. 3-oxoacyl-[acyl-carrier-protein] synthase (n-C8:0) (3OAS80), EC 2.3.1.86
   H+ + Hexanoyl-ACP (n-C6:0ACP) + Malonyl-[acyl-carrier protein] => 3-Oxooctanoyl-[acyl-carrier protein] + Acyl carrier protein + CO2  (cytosol)
   Genes: WP_015710772.1 or WP_015710775.1

9. 3-oxoacyl-[acyl-carrier-protein] reductase (n-C8:0) (3OAR80), EC 2.3.1.86
   3-Oxooctanoyl-[acyl-carrier protein] + H+ + NADPH <=> (R)-3-Hydroxyoctanoyl-[acyl-carrier protein] + NADP+  (cytosol)
   Genes: WP_015710004.1 or WP_015710773.1

10. 3-hydroxyacyl-[acyl-carrier-protein] dehydratase (n-C8:0) (3HAD80), EC 4.2.1.59
   (R)-3-Hydroxyoctanoyl-[acyl-carrier protein] => H2O + Trans-Oct-2-enoyl-[acyl-carrier protein]  (cytosol)
   Genes: WP_015710771.1

11. Enoyl-[acyl-carrier-protein] reductase (NADPH) (n-C8:0) (EAR80y), EC 2.3.1.86
   H+ + NADPH + Trans-Oct-2-enoyl-[acyl-carrier protein] => NADP+ + Octanoyl-ACP (n-C8:0ACP)  (cytosol)

12. 3-oxoacyl-[acyl-carrier-protein] synthase (n-C10:0) (3OAS100), EC 2.3.1.86
   H+ + Malonyl-[acyl-carrier protein] + Octanoyl-ACP (n-C8:0ACP) => 3-Oxodecanoyl-[acyl-carrier protein] + Acyl carrier protein + CO2  (cytosol)
   Genes: WP_015710772.1 or WP_015710775.1

13. 3-oxoacyl-[acyl-carrier-protein] reductase (n-C10:0) (3OAR100), EC 2.3.1.86
   3-Oxodecanoyl-[acyl-carrier protein] + H+ + NADPH <=> (R)-3-Hydroxydecanoyl-[acyl-carrier protein] + NADP+  (cytosol)
   Genes: WP_015710004.1 or WP_015710773.1

14. 3-hydroxyacyl-[acyl-carrier-protein] dehydratase (n-C10:0) (3HAD100), EC 4.2.1.59
   (R)-3-Hydroxydecanoyl-[acyl-carrier protein] => H2O + Trans-Dec-2-enoyl-[acyl-carrier protein]  (cytosol)
   Genes: WP_015710771.1

15. Trans-2-decenoyl-ACP isomerase (T2DECAI)
   Trans-Dec-2-enoyl-[acyl-carrier protein] <=> Cis-dec-3-enoyl-[acyl-carrier protein] (n-C10:1)  (cytosol)
   Genes: WP_015710771.1

16. 3-oxoacyl-[acyl-carrier-protein] synthase (n-C12:1) (3OAS121), EC 2.3.1.41
   Cis-dec-3-enoyl-[acyl-carrier protein] (n-C10:1) + H+ + Malonyl-[acyl-carrier protein] => 3-oxo-cis-dodec-5-enoyl-[acyl-carrier protein] + Acyl carrier protein + CO2  (cytosol)
   Genes: WP_015710772.1 or WP_015710775.1

17. 3-oxoacyl-[acyl-carrier-protein] reductase (n-C12:1) (3OAR121), EC 1.1.1.100
   3-oxo-cis-dodec-5-enoyl-[acyl-carrier protein] + H+ + NADPH => (R)-3-hydroxy-cis-dodec-5-enoyl-[acyl-carrier protein] + NADP+  (cytosol)
   Genes: WP_015710004.1 or WP_015710773.1

18. 3-hydroxyacyl-[acyl-carrier-protein] dehydratase (n-C12:1) (3HAD121), EC 4.2.1.61
   (R)-3-hydroxy-cis-dodec-5-enoyl-[acyl-carrier protein] => H2O + Trans-3-cis-5-dodecenoyl-[acyl-carrier protein]  (cytosol)
   Genes: WP_015710771.1

19. Enoyl-[acyl-carrier-protein] reductase (NADPH) (n-C12:1) (EAR121y), EC 1.3.1.10
   H+ + NADPH + Trans-3-cis-5-dodecenoyl-[acyl-carrier protein] => Cis-dodec-5-enoyl-[acyl-carrier protein] (n-C12:1) + NADP+  (cytosol)

20. 3-oxoacyl-[acyl-carrier-protein] synthase (n-C14:1) (3OAS141), EC 2.3.1.41
   Cis-dodec-5-enoyl-[acyl-carrier protein] (n-C12:1) + H+ + Malonyl-[acyl-carrier protein] => 3-oxo-cis-myristol-7-eoyl-[acyl-carrier protein] + Acyl carrier protein + CO2  (cytosol)
   Genes: WP_015710772.1 or WP_015710775.1

21. 3-oxoacyl-[acyl-carrier-protein] reductase (n-C14:1) (3OAR141), EC 1.1.1.100
   3-oxo-cis-myristol-7-eoyl-[acyl-carrier protein] + H+ + NADPH => (R)-3-hydroxy-cis-myristol-7-eoyl-[acyl-carrier protein] + NADP+  (cytosol)
   Genes: WP_015710004.1 or WP_015710773.1

22. 3-hydroxyacyl-[acyl-carrier-protein] dehydratase (n-C14:1) (3HAD141), EC 4.2.1.61
   (R)-3-hydroxy-cis-myristol-7-eoyl-[acyl-carrier protein] => H2O + Trans-3-cis-7-myristoleoyl-[acyl-carrier protein]  (cytosol)
   Genes: WP_015710771.1

23. Enoyl-[acyl-carrier-protein] reductase (NADPH) (n-C14:1) (EAR141y), EC 1.3.1.10
   H+ + NADPH + Trans-3-cis-7-myristoleoyl-[acyl-carrier protein] => NADP+ + Cis-tetradec-7-enoyl-[acyl-carrier protein] (n-C14:1)  (cytosol)

24. 3-oxoacyl-[acyl-carrier-protein] synthase (n-C16:1) (3OAS161), EC 2.3.1.41
   H+ + Malonyl-[acyl-carrier protein] + Cis-tetradec-7-enoyl-[acyl-carrier protein] (n-C14:1) => 3-oxo-cis-palm-9-eoyl-[acyl-carrier protein] + Acyl carrier protein + CO2  (cytosol)
   Genes: WP_015710772.1 or WP_015710775.1

25. 3-oxoacyl-[acyl-carrier-protein] reductase (n-C16:1) (3OAR161), EC 1.1.1.100
   3-oxo-cis-palm-9-eoyl-[acyl-carrier protein] + H+ + NADPH => (R)-3-hydroxy-cis-palm-9-eoyl-[acyl-carrier protein] + NADP+  (cytosol)
   Genes: WP_015710004.1 or WP_015710773.1

26. 3-hydroxyacyl-[acyl-carrier-protein] dehydratase (n-C16:1) (3HAD161), EC 4.2.1.61
   (R)-3-hydroxy-cis-palm-9-eoyl-[acyl-carrier protein] => H2O + Trans-3-cis-9-palmitoleoyl-[acyl-carrier protein]  (cytosol)
   Genes: WP_015710771.1

27. Enoyl-[acyl-carrier-protein] reductase (NADH) (n-C16:1) (EAR161x), EC 1.3.1.9
   H+ + NADH + Trans-3-cis-9-palmitoleoyl-[acyl-carrier protein] => Cis-hexadec-9-enoyl-[acyl-carrier protein] (n-C16:1) + NAD+  (cytosol)

28. 3-oxoacyl-[acyl-carrier-protein] synthase (n-C18:1) (3OAS181), EC 2.3.1.179
   H+ + Cis-hexadec-9-enoyl-[acyl-carrier protein] (n-C16:1) + Malonyl-[acyl-carrier protein] => 3-oxo-cis-vacc-11-enoyl-[acyl-carrier protein] + Acyl carrier protein + CO2  (cytosol)
   Genes: WP_015710772.1 or WP_015710775.1

29. 3-oxoacyl-[acyl-carrier-protein] reductase (n-C18:1) (3OAR181), EC 1.1.1.100
   3-oxo-cis-vacc-11-enoyl-[acyl-carrier protein] + H+ + NADPH => (R)-3-hydroxy-cis-vacc-11-enoyl-[acyl-carrier protein] + NADP+  (cytosol)
   Genes: WP_015710004.1 or WP_015710773.1

30. 3-hydroxyacyl-[acyl-carrier-protein] dehydratase (n-C18:1) (3HAD181), EC 4.2.1.61
   (R)-3-hydroxy-cis-vacc-11-enoyl-[acyl-carrier protein] => H2O + Trans-3-cis-11-vacceoyl-[acyl-carrier protein]  (cytosol)
   Genes: WP_015710771.1

31. Enoyl-[acyl-carrier-protein] reductase (NADPH) (n-C18:1) (EAR181y), EC 1.3.1.10
   H+ + NADPH + Trans-3-cis-11-vacceoyl-[acyl-carrier protein] => NADP+ + Cis-octadec-11-enoyl-[acyl-carrier protein] (n-C18:1)  (cytosol)

32. Acyl-[acyl-carrier-protein] synthetase (n-C14:0) (AACPS1), EC 6.2.1.20
   Acyl carrier protein + ATP + Tetradecanoate (n-C14:0) => AMP + Myristoyl-ACP (n-C14:0ACP) + Diphosphate  (cytosol)
   Genes: WP_015712403.1

33. 3-oxoacyl-[acyl-carrier-protein] synthase (n-C16:0) (3OAS160), EC 2.3.1.86
   H+ + Malonyl-[acyl-carrier protein] + Myristoyl-ACP (n-C14:0ACP) => 3-Oxohexadecanoyl-[acyl-carrier protein] + Acyl carrier protein + CO2  (cytosol)
   Genes: WP_015710772.1 or WP_015710775.1

34. 3-oxoacyl-[acyl-carrier-protein] reductase (n-C16:0) (3OAR160), EC 2.3.1.86
   3-Oxohexadecanoyl-[acyl-carrier protein] + H+ + NADPH <=> R-3-hydroxypalmitoyl-[acyl-carrier protein] + NADP+  (cytosol)
   Genes: WP_015710004.1 or WP_015710773.1

35. 3-hydroxyacyl-[acyl-carrier-protein] dehydratase (n-C16:0) (3HAD160), EC 4.2.1.59
   R-3-hydroxypalmitoyl-[acyl-carrier protein] => H2O + Trans-Hexadec-2-enoyl-[acyl-carrier protein]  (cytosol)
   Genes: WP_015710771.1

36. Enoyl-[acyl-carrier-protein] reductase (NADPH) (n-C16:0) (EAR160y), EC 1.3.1.10
   H+ + NADPH + Trans-Hexadec-2-enoyl-[acyl-carrier protein] => NADP+ + Palmitoyl-ACP (n-C16:0ACP)  (cytosol)

37. 3-oxoacyl-[acyl-carrier-protein] synthase (n-C18:0) (3OAS180), EC 2.3.1.41
   H+ + Malonyl-[acyl-carrier protein] + Palmitoyl-ACP (n-C16:0ACP) => 3-Oxooctadecanoyl-[acyl-carrier protein] + Acyl carrier protein + CO2  (cytosol)
   Genes: WP_015710772.1 or WP_015710775.1

38. 3-oxoacyl-[acyl-carrier-protein] reductase (n-C18:0) (3OAR180), EC 1.1.1.100
   3-Oxooctadecanoyl-[acyl-carrier protein] + H+ + NADPH <=> (R)-3-Hydroxyoctadecanoyl-[acyl-carrier protein] + NADP+  (cytosol)
   Genes: WP_015710004.1 or WP_015710773.1

39. 3-hydroxyacyl-[acyl-carrier-protein] dehydratase (n-C18:0) (3HAD180), EC 4.2.1.61
   (R)-3-Hydroxyoctadecanoyl-[acyl-carrier protein] => H2O + Trans-octadec-2-enoyl-[acyl-carrier protein]  (cytosol)
   Genes: WP_015710771.1

40. Enoyl-[acyl-carrier-protein] reductase (NADH) (n-C18:0) (EAR180x), EC 1.3.1.9
   H+ + NADH + Trans-octadec-2-enoyl-[acyl-carrier protein] => NAD+ + Octadecanoyl-ACP (n-C18:0ACP)  (cytosol)

41. Acyl-[acyl-carrier-protein] synthetase  (n-C14:1) (AACPS2), EC 6.2.1.20
   Acyl carrier protein + ATP + Tetradecenoate (n-C14:1) => AMP + Diphosphate + Cis-tetradec-7-enoyl-[acyl-carrier protein] (n-C14:1)  (cytosol)
   Genes: WP_015712403.1

42. Acyl-[acyl-carrier-protein] synthetase  (n-C16:0) (AACPS3), EC 6.2.1.20
   Acyl carrier protein + ATP + Hexadecanoate (n-C16:0) => AMP + Palmitoyl-ACP (n-C16:0ACP) + Diphosphate  (cytosol)
   Genes: WP_015712403.1

43. Acyl-[acyl-carrier-protein] synthetase  (n-C16:1) (AACPS4)
   Acyl carrier protein + ATP + Hexadecenoate (n-C16:1) => AMP + Cis-hexadec-9-enoyl-[acyl-carrier protein] (n-C16:1) + Diphosphate  (cytosol)
   Genes: WP_015712403.1

44. Acyl-[acyl-carrier-protein] synthetase  (n-C18:1) (AACPS5)
   Acyl carrier protein + ATP + Octadecenoate (n-C18:1) => AMP + Cis-octadec-11-enoyl-[acyl-carrier protein] (n-C18:1) + Diphosphate  (cytosol)
   Genes: WP_015712403.1

45. Acyl-[acyl-carrier-protein] synthetase  (n-C18:0) (AACPS6), EC 6.2.1.20
   Acyl carrier protein + ATP + Octadecanoate (n-C18:0) => AMP + Octadecanoyl-ACP (n-C18:0ACP) + Diphosphate  (cytosol)
   Genes: WP_015712403.1

46. Acyl-[acyl-carrier-protein] synthetase  (n-C12:0) (AACPS7), EC 6.2.1.
   Acyl carrier protein + ATP + Dodecanoate (n-C12:0) => AMP + Dodecanoyl-ACP (n-C12:0ACP) + Diphosphate  (cytosol)
   Genes: WP_015712403.1

47. 3-oxoacyl-[acyl-carrier-protein] synthase (n-C14:0) (3OAS140), EC 2.3.1.86
   Dodecanoyl-ACP (n-C12:0ACP) + H+ + Malonyl-[acyl-carrier protein] => 3-Oxotetradecanoyl-[acyl-carrier protein] + Acyl carrier protein + CO2  (cytosol)
   Genes: WP_015710772.1 or WP_015710775.1

48. 3-oxoacyl-[acyl-carrier-protein] reductase (n-C14:0) (3OAR140), EC 2.3.1.86
   3-Oxotetradecanoyl-[acyl-carrier protein] + H+ + NADPH <=> (R)-3-Hydroxytetradecanoyl-[acyl-carrier protein] + NADP+  (cytosol)
   Genes: WP_015710004.1 or WP_015710773.1

49. 3-hydroxyacyl-[acyl-carrier-protein] dehydratase (n-C14:0) (3HAD140), EC 4.2.1.59
   (R)-3-Hydroxytetradecanoyl-[acyl-carrier protein] => H2O + Trans-Tetradec-2-enoyl-[acyl-carrier protein]  (cytosol)
   Genes: WP_015710771.1

50. Enoyl-[acyl-carrier-protein] reductase (NADH) (n-C14:0) (EAR140x), EC 2.3.1.-
   H+ + NADH + Trans-Tetradec-2-enoyl-[acyl-carrier protein] => Myristoyl-ACP (n-C14:0ACP) + NAD+  (cytosol)

51. Acyl-[acyl-carrier-protein] synthetase  (n-C10:0) (AACPS8), EC 6.2.1.20
   Acyl carrier protein + ATP + Decanoate (n-C10:0) => AMP + Decanoyl-ACP (n-C10:0ACP) + Diphosphate  (cytosol)
   Genes: WP_015712403.1

52. 3-oxoacyl-[acyl-carrier-protein] synthase (n-C12:0) (3OAS120), EC 2.3.1.86
   Decanoyl-ACP (n-C10:0ACP) + H+ + Malonyl-[acyl-carrier protein] => 3-Oxododecanoyl-[acyl-carrier protein] + Acyl carrier protein + CO2  (cytosol)
   Genes: WP_015710772.1 or WP_015710775.1

53. 3-oxoacyl-[acyl-carrier-protein] reductase (n-C12:0) (3OAR120), EC 2.3.1.86
   3-Oxododecanoyl-[acyl-carrier protein] + H+ + NADPH <=> (R)-3-Hydroxydodecanoyl-[acyl-carrier protein] + NADP+  (cytosol)
   Genes: WP_015710004.1 or WP_015710773.1

54. 3-hydroxyacyl-[acyl-carrier-protein] dehydratase (n-C12:0) (3HAD120), EC 4.2.1.59
   (R)-3-Hydroxydodecanoyl-[acyl-carrier protein] => H2O + Trans-Dodec-2-enoyl-[acyl-carrier protein]  (cytosol)
   Genes: WP_015710771.1

55. Enoyl-[acyl-carrier-protein] reductase (NADH) (n-C12:0) (EAR120x), EC 2.3.1.-
   H+ + NADH + Trans-Dodec-2-enoyl-[acyl-carrier protein] => Dodecanoyl-ACP (n-C12:0ACP) + NAD+  (cytosol)

56. Fatty-acyl-ACP hydrolase (FA120ACPHi), EC 3.1.2.21
   Dodecanoyl-ACP (n-C12:0ACP) + H2O => Acyl carrier protein + Dodecanoate (n-C12:0) + H+  (cytosol)

57. Acyl-[acyl-carrier-protein] synthetase  (n-C8:0) (AACPS9), EC 6.2.1.
   Acyl carrier protein + ATP + Octanoate (n-C8:0) => AMP + Octanoyl-ACP (n-C8:0ACP) + Diphosphate  (cytosol)
   Genes: WP_015712403.1

58. Fatty-acyl-ACP hydrolase (FA80ACPHi), EC 3.1.2.21
   H2O + Octanoyl-ACP (n-C8:0ACP) => Acyl carrier protein + H+ + Octanoate (n-C8:0)  (cytosol)

59. D-alanine-D-alanine ligase (reversible) (ALAALAr), EC 6.3.2.4
   2 D-Alanine + ATP <=> ADP + D-Alanyl-D-alanine + H+ + Phosphate  (cytosol)
   Genes: WP_015710135.1 or WP_015710788.1

60. UDP-N-acetylmuramoyl-L-alanyl-D-glutamyl-meso-2,6-diaminopimeloyl-D-alanyl-D-alanine synthetase (UGMDDS), EC 6.3.2.10
   D-Alanyl-D-alanine + ATP + UDP-N-acetylmuramoyl-L-alanyl-D-gamma-glutamyl-meso-2,6-diaminopimelate => ADP + H+ + Phosphate + UDP-N-acetylmuramoyl-L-alanyl-D-glutamyl-meso-2,6-diaminopimeloyl-D-alanyl-D-alanine  (cytosol)
   Genes: WP_015711074.1

61. Phospho-N-acetylmuramoyl-pentapeptide-transferase (meso-2,6-diaminopimelate) (PAPPT3), EC 2.7.8.13
   Undecaprenyl phosphate + UDP-N-acetylmuramoyl-L-alanyl-D-glutamyl-meso-2,6-diaminopimeloyl-D-alanyl-D-alanine => Undecaprenyl-diphospho-N-acetylmuramoyl-L-alanyl-D-glutamyl-meso-2,6-diaminopimeloyl-D-alanyl-D-alanine + UMP  (cytosol)
   Genes: WP_015711075.1

62. UDP-N-acetylglucosamine-N-acetylmuramyl-(pentapeptide)pyrophosphoryl-undecaprenol N-acetylglucosamine transferase (UAGPT3), EC 2.4.1.227
   UDP-N-acetyl-D-glucosamine + Undecaprenyl-diphospho-N-acetylmuramoyl-L-alanyl-D-glutamyl-meso-2,6-diaminopimeloyl-D-alanyl-D-alanine => H+ + Undecaprenyl-diphospho-N-acetylmuramoyl-(N-acetylglucosamine)-L-ala-D-glu-meso-2,6-diaminopimeloyl-D-ala-D-ala + UDP  (cytosol)
   Genes: WP_015711833.1

63. Ethanolamine ammonia-lyase (ETHAAL), EC 4.3.1.7
   Ethanolamine => Acetaldehyde + Ammonium  (cytosol)

64. Fatty-acid-CoA ligase (decanoate transport via vectoral Co-A coupling) (FACOAL100t2pp)
   ATP [cytosol] + CoA [cytosol] + Decanoate (n-C10:0) [periplasm] + H+ [periplasm] => AMP [cytosol] + Decanoyl-CoA (n-C10:0CoA) [cytosol] + H+ [cytosol] + Diphosphate [cytosol]
   Genes: WP_015710213.1 or WP_015712323.1

65. Fatty-acid-CoA thioesterase (decanoate) (FACOAE100), EC 3.1.2.2
   Decanoyl-CoA (n-C10:0CoA) + H2O => CoA + Decanoate (n-C10:0) + H+  (cytosol)

66. Fatty-acid-CoA ligase (dodecanoate transport via vectoral Co-A coupling) (FACOAL120t2pp)
   ATP [cytosol] + CoA [cytosol] + Dodecanoate (n-C12:0) [periplasm] + H+ [periplasm] => AMP [cytosol] + Dodecanoyl-CoA (n-C12:0CoA) [cytosol] + H+ [cytosol] + Diphosphate [cytosol]
   Genes: WP_015710213.1 or WP_015712323.1

67. Fatty-acid-CoA thioesterase (dodecanoate) (FACOAE120), EC 3.1.2.2
   Dodecanoyl-CoA (n-C12:0CoA) + H2O => CoA + Dodecanoate (n-C12:0) + H+  (cytosol)

68. Fatty-acid-CoA ligase (tetradecanoate transport via vectoral Co-A coupling) (FACOAL140t2pp)
   ATP [cytosol] + CoA [cytosol] + H+ [periplasm] + Tetradecanoate (n-C14:0) [periplasm] => AMP [cytosol] + H+ [cytosol] + Diphosphate [cytosol] + Tetradecanoyl-CoA (n-C14:0CoA) [cytosol]
   Genes: WP_015710213.1 or WP_015712323.1

69. Fatty-acid-CoA thioesterase (tetradecanoate) (FACOAE140), EC 3.1.2.2
   H2O + Tetradecanoyl-CoA (n-C14:0CoA) => CoA + H+ + Tetradecanoate (n-C14:0)  (cytosol)

70. Fatty-acid-CoA ligase (tetradecenoate transport via vectoral Co-A coupling) (FACOAL141t2pp)
   ATP [cytosol] + CoA [cytosol] + H+ [periplasm] + Tetradecenoate (n-C14:1) [periplasm] => AMP [cytosol] + H+ [cytosol] + Diphosphate [cytosol] + Tetradecenoyl-CoA (n-C14:1CoA) [cytosol]
   Genes: WP_015710213.1 or WP_015712323.1

71. Fatty-acid-CoA thioesterase (tetradecenoate) (FACOAE141)
   H2O + Tetradecenoyl-CoA (n-C14:1CoA) => CoA + H+ + Tetradecenoate (n-C14:1)  (cytosol)

72. Fatty-acid-CoA ligase (hexadecanoate transport via vectoral Co-A coupling) (FACOAL160t2pp)
   ATP [cytosol] + CoA [cytosol] + H+ [periplasm] + Hexadecanoate (n-C16:0) [periplasm] => AMP [cytosol] + H+ [cytosol] + Palmitoyl-CoA (n-C16:0CoA) [cytosol] + Diphosphate [cytosol]
   Genes: WP_015710213.1 or WP_015712323.1

73. Fatty-acid-CoA thioesterase (hexadecanoate) (FACOAE160), EC 3.1.2.22
   H2O + Palmitoyl-CoA (n-C16:0CoA) => CoA + H+ + Hexadecanoate (n-C16:0)  (cytosol)

74. Fatty-acid-CoA ligase (hexadecenoate transport via vectoral Co-A coupling) (FACOAL161t2pp)
   ATP [cytosol] + CoA [cytosol] + H+ [periplasm] + Hexadecenoate (n-C16:1) [periplasm] => AMP [cytosol] + H+ [cytosol] + Hexadecenoyl-CoA (n-C16:1CoA) [cytosol] + Diphosphate [cytosol]
   Genes: WP_015710213.1 or WP_015712323.1

75. Fatty-acid-CoA thioesterase (hexadecenoate) (FACOAE161)
   H2O + Hexadecenoyl-CoA (n-C16:1CoA) => CoA + H+ + Hexadecenoate (n-C16:1)  (cytosol)

76. Fatty-acid-CoA ligase (octadecanoate transport via vectoral Co-A coupling) (FACOAL180t2pp)
   ATP [cytosol] + CoA [cytosol] + H+ [periplasm] + Octadecanoate (n-C18:0) [periplasm] => AMP [cytosol] + H+ [cytosol] + Diphosphate [cytosol] + Stearoyl-CoA (n-C18:0CoA) [cytosol]
   Genes: WP_015710213.1 or WP_015712323.1

77. Fatty-acid-CoA thioesterase (octadecanoate) (FACOAE180), EC 3.1.2.2
   H2O + Stearoyl-CoA (n-C18:0CoA) => CoA + H+ + Octadecanoate (n-C18:0)  (cytosol)

78. Fatty-acid-CoA ligase (octadecenoate transport via vectoral Co-A coupling) (FACOAL181t2pp)
   ATP [cytosol] + CoA [cytosol] + H+ [periplasm] + Octadecenoate (n-C18:1) [periplasm] => AMP [cytosol] + H+ [cytosol] + Octadecenoyl-CoA (n-C18:1CoA) [cytosol] + Diphosphate [cytosol]
   Genes: WP_015710213.1 or WP_015712323.1

79. Fatty-acid-CoA thioesterase (octadecenoate) (FACOAE181)
   H2O + Octadecenoyl-CoA (n-C18:1CoA) => CoA + H+ + Octadecenoate (n-C18:1)  (cytosol)

80. Fatty-acid-CoA ligase (hexanoate transport via vectoral Co-A coupling) (FACOAL60t2pp)
   ATP [cytosol] + CoA [cytosol] + H+ [periplasm] + Hexanoate (n-C6:0) [periplasm] => AMP [cytosol] + H+ [cytosol] + Hexanoyl-CoA (n-C6:0CoA) [cytosol] + Diphosphate [cytosol]
   Genes: WP_015710213.1 or WP_015712323.1

81. Fatty-acid-CoA ligase (octanoate transport via vectoral Co-A coupling) (FACOAL80t2pp)
   ATP [cytosol] + CoA [cytosol] + H+ [periplasm] + Octanoate (n-C8:0) [periplasm] => AMP [cytosol] + H+ [cytosol] + Octanoyl-CoA (n-C8:0CoA) [cytosol] + Diphosphate [cytosol]
   Genes: WP_015710213.1 or WP_015712323.1

82. Fatty-acid-CoA thioesterase (octanoate) (FACOAE80)
   H2O + Octanoyl-CoA (n-C8:0CoA) => CoA + H+ + Octanoate (n-C8:0)  (cytosol)

83. Glucosamine-1-phosphate N-acetyltransferase (G1PACT), EC 2.3.1.157
   Acetyl-CoA + D-Glucosamine 1-phosphate => N-Acetyl-D-glucosamine 1-phosphate + CoA + H+  (cytosol)

84. UDP-N-acetylglucosamine diphosphorylase (UAGDP), EC 2.7.7.23
   N-Acetyl-D-glucosamine 1-phosphate + H+ + UTP => Diphosphate + UDP-N-acetyl-D-glucosamine  (cytosol)

85. UDP-N-acetylglucosamine 1-carboxyvinyltransferase (UAGCVT), EC 2.5.1.7
   Phosphoenolpyruvate + UDP-N-acetyl-D-glucosamine => Phosphate + UDP-N-acetyl-3-O-(1-carboxyvinyl)-D-glucosamine  (cytosol)
   Genes: WP_015710274.1

86. UDP-N-acetylenolpyruvoylglucosamine reductase (UAPGR), EC 1.3.1.98
   H+ + NADPH + UDP-N-acetyl-3-O-(1-carboxyvinyl)-D-glucosamine => NADP+ + UDP-N-acetylmuramate  (cytosol)
   Genes: WP_015711199.1

87. UDP-N-acetylmuramoyl-L-alanine synthetase (UAMAS), EC 6.3.2.8
   L-Alanine + ATP + UDP-N-acetylmuramate => ADP + H+ + Phosphate + UDP-N-acetylmuramoyl-L-alanine  (cytosol)
   Genes: WP_043922987.1

88. UDP-N-acetylmuramoyl-L-alanyl-D-glutamate synthetase (UAMAGS), EC 6.3.2.9
   ATP + D-Glutamate + UDP-N-acetylmuramoyl-L-alanine => ADP + H+ + Phosphate + UDP-N-acetylmuramoyl-L-alanyl-D-glutamate  (cytosol)
   Genes: WP_015711851.1

89. UDP-N-acetylmuramoyl-L-alanyl-D-glutamyl-meso-2,6-diaminopimelate synthetase (UAAGDS), EC 6.3.2.13
   Meso-2,6-Diaminoheptanedioate + ATP + UDP-N-acetylmuramoyl-L-alanyl-D-glutamate => ADP + H+ + Phosphate + UDP-N-acetylmuramoyl-L-alanyl-D-gamma-glutamyl-meso-2,6-diaminopimelate  (cytosol)
   Genes: WP_015711849.1

90. Alpha-D-glucose cytidylyltransferase (G1PCTYT), EC 2.7.7.33
   CTP + D-Glucose 1-phosphate + H+ <=> Diphosphate + CDP-glucose  (cytosol)
   Genes: WP_015712498.1

91. CDP glucose 4 6 dehydratase (CDPGLC46DH), EC 4.2.1.45
   CDP-glucose => H2O + CDP-4-dehydro-6-deoxy-D-glucose  (cytosol)

92. CDP 4 dehydro 6 deoxyglucose reductase (CDP4D6DGLCRx)
   H+ + NADH + CDP-4-dehydro-6-deoxy-D-glucose => H2O + NAD+ + CDP-4-dehydro-3-6-dideoxy-D-glucose  (cytosol)

93. CDP abequose synthase (CDPABEQS)
   H+ + NADH + CDP-4-dehydro-3-6-dideoxy-D-glucose => NAD+ + CDP-abequose  (cytosol)

94. Abequosyl transferase (UDCPAT)
   CDP-abequose + Undecaprenyl diphosphate galactose-rhamnose-mannose => CDP + H+ + Undecaprenyl diphosphate galactose-rhamnose-mannose-abequose  (cytosol)

95. O-antigen Acetyl-Transferase (OACT)
   Acetyl-CoA + Undecaprenyl diphosphate galactose-rhamnose-mannose-abequose => CoA + Undecaprenyl diphosphate galactose-rhamnose-mannose-abequose-acetyl  (cytosol)

96. Glucose-1-phosphate thymidylyltransferase (G1PTT), EC 2.7.7.24
   DTTP + D-Glucose 1-phosphate + H+ => DTDPglucose + Diphosphate  (cytosol)
   Genes: WP_015712498.1 or WP_015712512.1

97. DTDPglucose 4,6-dehydratase (TDPGDH), EC 4.2.1.46
   DTDPglucose => DTDP-4-dehydro-6-deoxy-D-glucose + H2O  (cytosol)
   Genes: WP_015711285.1 or WP_015711301.1 or WP_015712497.1 or WP_015712509.1

98. DTDP-4-dehydrorhamnose 3,5-epimerase (TDPDRE), EC 5.1.3.13
   DTDP-4-dehydro-6-deoxy-D-glucose => DTDP-4-dehydro-6-deoxy-L-mannose  (cytosol)
   Genes: WP_015712511.1 or WP_043923114.1

99. DTDP-4-dehydrorhamnose reductase (TDPDRR), EC 1.1.1.133
   DTDP-4-dehydro-6-deoxy-L-mannose + H+ + NADPH => DTDP-L-rhamnose + NADP+  (cytosol)
   Genes: WP_015712510.1

100. Rhamnosyl transferase (UDCPRT)
   DTDP-L-rhamnose + Undecaprenyl diphosphate galactose => DTDP + H+ + Undecaprenyl diphosphate galactose-rhamnose  (cytosol)

101. Mannosyl transferase (UDCPMT)
   GDP-D-mannose + Undecaprenyl diphosphate galactose-rhamnose => GDP + H+ + Undecaprenyl diphosphate galactose-rhamnose-mannose  (cytosol)

102. Glutamine-fructose-6-phosphate transaminase (GF6PTA), EC 2.6.1.16
   D-Fructose 6-phosphate + L-Glutamine => D-Glucosamine 6-phosphate + L-Glutamate  (cytosol)
   Genes: WP_015710392.1

103. Phosphoglucosamine mutase (PGAMT), EC 5.4.2.10
   D-Glucosamine 1-phosphate <=> D-Glucosamine 6-phosphate  (cytosol)
   Genes: WP_015711675.1

104. Mannose-1-phosphate guanylyltransferase (GDP) (MAN1PT2), EC 2.7.7.22
   GDP + H+ + D-Mannose 1-phosphate => GDP-D-mannose + Phosphate  (cytosol)
   Genes: WP_015711287.1 or WP_015712410.1

105. GDP-mannose mannosyl hydrolase (GDPMNH)
   GDP-D-mannose + H2O => GDP + H+ + D-Mannose  (cytosol)

106. Undecaprenyl-diphosphatase (UDCPDP)
   H2O + Undecaprenyl diphosphate => H+ + Phosphate + Undecaprenyl phosphate  (cytosol)
   Genes: WP_015709832.1

107. Undecaprenol-phosphate galactosephosphotransferase (UDCPGT)
   2 H+ + Undecaprenyl phosphate + UDPgalactose => UMP + Undecaprenyl diphosphate galactose  (cytosol)

108. Undecaprenyl-diphosphatase (periplasm) (UDCPDPex)
   H2O + Undecaprenyl diphosphate => H+ + Phosphate + Undecaprenyl phosphate  (extracellular space)
   Genes: WP_015709832.1

109. UDPglucose 6-dehydrogenase (UDPGD), EC 1.1.1.22
   H2O + 2 NAD+ + UDPglucose => 3 H+ + 2 NADH + UDP-D-glucuronate  (cytosol)
   Genes: WP_015711293.1